Pathway: Aminoacyl-tRNA biosynthesis - Lysobacter firmicutimachus
KEGG pathway lfh00970
Organism: Lysobacter firmicutimachus (Prokaryotes > Bacteria > other Gammaproteobacteria > Lysobacter)
Derived from the reference map by orthology, which does not show that the pathway is active here.
Only part of this genome's gene assignments is listed here.
Class: Genetic Information Processing > Translation

## Reactions
- L-Tyrosine => L-Tyrosyl-tRNA(Tyr). ATP + L-Tyrosine + tRNA(Tyr) <=> AMP + Diphosphate + L-Tyrosyl-tRNA(Tyr) (R02918, EC 6.1.1.1). Catalysed by tyrosyl-tRNA synthetase: tyrS (ABU614_04265).
- L-Arginine => L-Arginyl-tRNA(Arg). ATP + L-Arginine + tRNA(Arg) <=> AMP + Diphosphate + L-Arginyl-tRNA(Arg) (R03646, EC 6.1.1.19). Catalysed by arginyl-tRNA synthetase: argS (ABU614_04340).
- L-Asparagine => L-Asparaginyl-tRNA(Asn). ATP + L-Asparagine + tRNA(Asn) <=> AMP + Diphosphate + L-Asparaginyl-tRNA(Asn) (R03648, EC 6.1.1.22). Catalysed by asparaginyl-tRNA synthetase: asnS (ABU614_18285).
- Glycine => Glycyl-tRNA(Gly). ATP + Glycine + tRNA(Gly) <=> AMP + Diphosphate + Glycyl-tRNA(Gly) (R03654, EC 6.1.1.14). Catalysed by glycyl-tRNA synthetase alpha chain: glyQ (ABU614_07425).
- L-Methionyl-tRNA + 10-Formyltetrahydrofolate <=> Tetrahydrofolate + N-Formylmethionyl-tRNA (R03940, EC 2.1.2.9). Catalysed by methionyl-tRNA formyltransferase: fmt (ABU614_08430).
- L-Phenylalanine => L-Phenylalanyl-tRNA(Phe). ATP + L-Phenylalanine + tRNA(Phe) <=> AMP + Diphosphate + L-Phenylalanyl-tRNA(Phe) (R03660, EC 6.1.1.20). Catalysed by phenylalanyl-tRNA synthetase beta chain: pheT (ABU614_22125).
- L-Serine => L-Seryl-tRNA(Ser). ATP + L-Serine + tRNA(Ser) <=> AMP + Diphosphate + L-Seryl-tRNA(Ser) (R03662, EC 6.1.1.11). Catalysed by seryl-tRNA synthetase: serS (ABU614_16290).
- L-Glutamate => L-Glutamyl-tRNA(Glu). tRNA(Glu) + L-Glutamate + ATP <=> L-Glutamyl-tRNA(Glu) + Diphosphate + AMP (R05578, EC 6.1.1.17). Catalysed by glutamyl-tRNA synthetase: gltX (ABU614_12755).
- L-Serine => L-Seryl-tRNA(Sec). ATP + L-Serine + tRNA(Sec) <=> AMP + Diphosphate + L-Seryl-tRNA(Sec) (R08218, EC 6.1.1.11). Catalysed by seryl-tRNA synthetase: serS.
